# Nucleotide excision repair - Vreelandella aquamarina Althf1
KEGG pathway haxi03420
Organism: Vreelandella aquamarina Althf1 (Prokaryotes > Bacteria > other Gammaproteobacteria > Vreelandella)
Genes are placed on KEGG's reference pathway by orthology. The organism may not use every step.
Class: Genetic Information Processing > Replication and repair

[Genes]
* HAALTHF_38350n: hypothetical protein [K03702]
* HAALTHF_38370n: hypothetical protein [K03702]
* HAALTHF_45090n: hypothetical protein [K03703]
* HAALTHF_11110n: hypothetical protein [K03657; EC 5.6.2.4]
* polA (HAALTHF_18430n): DNA polymerase I [K02335; EC 2.7.7.7]
* HAALTHF_52520n: hypothetical protein [K01972; EC 6.5.1.2]
* HAALTHF_08390n: hypothetical protein [K01972; EC 6.5.1.2]
